EMBL GEMs Streptomyces griseoplanus NRRL B 3064: Fatty Acid Degradation
Organism: Streptomyces griseoplanus NRRL B 3064
3 reactions and 8 genes.
The model file names no subsystems; reactions are grouped by the subsystem or pathway that their identifiers have in BiGG, VMH, KEGG or MetaCyc, so a group may be only a fragment of its pathway.

1. Acyl-CoA dehydrogenase (butanoyl-CoA), EC 1.3.99.2
   Crotonoyl-CoA + H+ + NADH => Butanoyl-CoA + NAD+  (cytosol)
   Genes: WP_055585099.1 or WP_055586900.1 or WP_055590693.1

2. Acyl-CoA dehydrogenase (hexanoyl-CoA), EC 1.3.1.44
   H+ + Trans-Hex-2-enoyl-CoA + NADH => Hexanoyl-CoA (n-C6:0CoA) + NAD+  (cytosol)
   Genes: WP_055586900.1 or WP_055590693.1

3. Fatty acid  CoA ligase  tetradecanoate
   ATP + CoA + Tetradecanoate (n-C14:0) => AMP + Diphosphate + Tetradecanoyl-CoA (n-C14:0CoA)  (cytosol)
   Genes: WP_055585691.1 or WP_055586868.1 or WP_055587530.1 or WP_055587717.1 or WP_055590221.1